Organism: Tripterygium wilfordii
Source: MapMan bin assignment (PLAZA 5.0)

Receptor protein (9):
TWI53G0808, TWI53G0662, TWI38G0669, TWI59G0732, TWI15G0860, TWI09G1446, TWI73G0355, TWI56G0600, TWI14G0514

Receptor regulatory factor (3):
TWI09G0877 TWI34G1737 TWI63G0782

Receptor regulatory factor (2):
TWI34G0749 TWI63G1262

Modulator (2):
TWI15G0237 TWI15G1216

Transducer EIN2 kinase (2):
TWI53G0802, TWI77G0467

Transducer (2):
TWI53G0828, TWI74G0293

EIN2-stabilizing factor (1):
TWI73G1022

Transducer (7):
TWI15G0036, TWI63G1341, TWI32G0588, TWI79G1590, TWI38G2026, TWI60G0275, TWI75G1647

EIN3-substrate-adaptor of SCF ubiquitin protein ligase complex (5):
TWI32G0164, TWI32G0358, TWI34G0540, TWI34G0861, TWI63G0282

MapMan bin: Phytohormone action > ethylene > perception and signal transduction
Identifier: 11.5.2
Parent bin: Phytohormone action > ethylene
Child terms with annotated genes: Phytohormone action > ethylene > perception and signal transduction > receptor protein (ETR/ERS) (9); Phytohormone action > ethylene > perception and signal transduction > receptor regulatory factor (RTE/RTH) (3); Phytohormone action > ethylene > perception and signal transduction > receptor regulatory factor (TRP1) (2); Phytohormone action > ethylene > perception and signal transduction > signal modulator (ARGOS) (2); Phytohormone action > ethylene > perception and signal transduction > signal transducer EIN2 kinase (CTR1) (2); Phytohormone action > ethylene > perception and signal transduction > signal transducer (EIN2) (2); Phytohormone action > ethylene > perception and signal transduction > EIN2-stabilizing factor (MHZ3) (1); Phytohormone action > ethylene > perception and signal transduction > signal transducer (EIN3/EIL) (7); Phytohormone action > ethylene > perception and signal transduction > EIN3-substrate-adaptor of SCF ubiquitin protein ligase complex (EBF) (5)
